EMBL GEMs Peptoniphilus rhinitidis 1 13: Tyrosine, Tryptophan, and Phenylalanine Metabolism
Organism: Peptoniphilus rhinitidis 1 13
17 reactions and 13 genes.
The model file names no subsystems; reactions are grouped by the subsystem or pathway that their identifiers have in BiGG, VMH, KEGG or MetaCyc, so a group may be only a fragment of its pathway.

- D-Erythrose 4-phosphate + H2O + Phosphoenolpyruvate => 2-Dehydro-3-deoxy-D-arabino-heptonate 7-phosphate + Phosphate in the cytosol. 3-deoxy-D-arabino-heptulosonate 7-phosphate synthetase (EC 2.5.1.54), encoded by WP_010247201.1 or WP_010248018.1.
- 2-Dehydro-3-deoxy-D-arabino-heptonate 7-phosphate => 3-Dehydroquinate + Phosphate in the cytosol. 3-dehydroquinate synthase (EC 4.2.3.4), encoded by WP_010248035.1.
- 3-Dehydroquinate => 3-Dehydroshikimate + H2O in the cytosol. 3-dehydroquinate dehydratase, irreversible (EC 4.2.1.10), encoded by WP_010248024.1.
- 3-Dehydroshikimate + H+ + Nicotinamide adenine dinucleotide phosphate - reduced <=> Nicotinamide adenine dinucleotide phosphate + Shikimate in the cytosol. Shikimate dehydrogenase (EC 1.1.1.282), encoded by WP_010248026.1.
- ATP + Shikimate => ADP + H+ + Shikimate 5-phosphate in the cytosol. Shikimate kinase (EC 2.7.1.71), no gene assigned.
- Phosphoenolpyruvate + Shikimate 5-phosphate <=> 5-O-(1-Carboxyvinyl)-3-phosphoshikimate + Phosphate in the cytosol. 3-phosphoshikimate 1-carboxyvinyltransferase (EC 2.5.1.19), encoded by WP_010248032.1.
- 5-O-(1-Carboxyvinyl)-3-phosphoshikimate => Chorismate + Phosphate in the cytosol. Chorismate synthase (EC 4.2.3.5), encoded by WP_010248029.1.
- Chorismate => Prephenate in the cytosol. Chorismate mutase (EC 5.4.99.5), encoded by WP_010247201.1 or WP_010248018.1.
- Nicotinamide adenine dinucleotide + Prephenate => 3-(4-Hydroxyphenyl)pyruvate + CO2 + Nicotinamide adenine dinucleotide - reduced in the cytosol. Prephenate dehydrogenase (EC 1.3.1.12), no gene assigned.
- 2-Oxoglutarate + L-Tyrosine <=> 3-(4-Hydroxyphenyl)pyruvate + L-Glutamate in the cytosol. Tyrosine transaminase (EC 2.6.1.1, 2.6.1.5, 2.6.1.57), encoded by WP_010245025.1.
- 2-Oxoglutarate + L-Phenylalanine <=> L-Glutamate + Phenylpyruvate in the cytosol. Phenylalanine transaminase (EC 2.6.1.9), encoded by WP_010245025.1.
- Coenzyme A + Phenylpyruvate + Ferredoxin (oxidized form 4:2) <=> CO2 + H+ + Phenylacetyl-CoA + Ferredoxin (reduced form 4:2) in the cytosol. Indolepyruvate ferredoxin oxidoreductase (phenylpyvurate), encoded by WP_010247346.1 and WP_010247350.1 and WP_010247354.1 and WP_010247355.1.
- Coenzyme A + Indolepyruvate + Ferredoxin (oxidized form 4:2) <=> CO2 + H+ + Ferredoxin (reduced form 4:2) + S-2-(indol-3-yl)acetyl-CoA in the cytosol. Indolepyruvate ferredoxin oxidoreductase, encoded by WP_010247346.1 and WP_010247350.1 and WP_010247354.1 and WP_010247355.1.
- H+ + Prephenate => CO2 + H2O + Phenylpyruvate in the cytosol. Prephenate dehydratase (EC 4.2.1.91), no gene assigned.
- H+ + Indolepyruvate <=> CO2 + Indole 3 acetaldehyde in the cytosol. Indole 3 pyruvate decarboxylase (EC 4.1.1.74), no gene assigned.
- H2O + L-Tryptophan <=> Indole + Ammonium + Pyruvate in the cytosol. Tryptophanase (L-tryptophan) (EC 4.1.99.1), encoded by WP_010246042.1.
- Indole + L-Serine => H2O + L-Tryptophan in the cytosol. Tryptophan synthase (indole) (EC 4.2.1.20), no gene assigned.